Pathway: Glycosaminoglycan degradation - Loa loa (eye worm)
KEGG pathway loa00531
Organism: Loa loa (eye worm) (Eukaryotes > Animals > other Ecdysozoa > Nematodes)
The steps and any description are KEGG's general ones. This genome's genes are matched to them by orthology.
Class: Metabolism > Glycan biosynthesis and metabolism

Keratan sulfate degradation (module M00079, partly present)
Step 1: Keratan sulfate => (Gal)2 (GlcNAc)2 (S)3. Reaction R07805. No gene is listed for this step.
Step 2: (Gal)2 (GlcNAc)2 (S)3 => (Gal)2 (GlcNAc)2 (S)2. Reaction R07806. No gene is listed for this step.
Step 3: (Gal)2 (GlcNAc)2 (S)2 => (Gal)1 (GlcNAc)2 (S)2. G01977 + H2O <=> G13073 + D-Galactose (R07807, EC 3.2.1.23). Catalysed by beta-galactosidase: LOAG_11223.
Step 4: (Gal)1 (GlcNAc)2 (S)2 => (Gal)1 (GlcNAc)2 (S)1. Reaction R07808. No gene is listed for this step.
Step 5: (Gal)1 (GlcNAc)2 (S)1 => (Gal)1 (GlcNAc)1 (S)1. G13074 + H2O <=> G01391 + N-Acetyl-D-glucosamine (R07809, EC 3.2.1.52). Catalysed by hexosaminidase: LOAG_09152.
  Alternative to steps 4-5: (Gal)1 (GlcNAc)2 (S)2 => (Gal)1 (GlcNAc)1 (S)1. G13073 + H2O <=> G01391 + N-Acetyl-D-glucosamine 6-sulfate (R07810, EC 3.2.1.52). Catalysed by hexosaminidase: LOAG_09152.

Further reactions
  (GlcA)2 (GlcNAc)1 (S)1 => (GlcA)1 (GlcNAc)1 (S)1. G13040 + H2O <=> G09660 + D-Glucuronate (R07818, EC 3.2.1.31). Catalysed by beta-glucuronidase: LOAG_18643.
  (GalNAc)2 (GlcA)1 (S)1 => DWA-2. G13043 + H2O <=> DWA-2 + N-Acetylgalactosamine (R07824, EC 3.2.1.35). Catalysed by hyaluronoglucosaminidase: LOAG_10485, LOAG_11260, LOAG_14903.
  (GalNAc)2 (GlcA)1 (S)2 => DWA-2. G12336 + H2O <=> DWA-2 + N-Acetylgalactosamine 4-sulfate (R07825, EC 3.2.1.35). Catalysed by hyaluronoglucosaminidase: LOAG_10485, LOAG_11260, LOAG_14903.
  Hyaluronic acid => (GlcA)2 (GlcNAc)2. Hyaluronic acid + H2O <=> Hyaluronic acid + G00526 (R10905, EC 3.2.1.35). Catalysed by hyaluronoglucosaminidase: LOAG_10485, LOAG_11260, LOAG_14903.
  (GlcA)2 (GlcNAc)2 => (GlcA)1 (GlcNAc)2. G00526 + H2O <=> G00711 + D-Glucuronate (R10830, EC 3.2.1.31). Catalysed by beta-glucuronidase: LOAG_18643.
